Organism: Chlamydomonas reinhardtii
Source: MapMan bin assignment (MapMan 3, JGI v5.5)

Genes assigned to this bin (1):
- CHLRE_02g141250v5 (uncharacterized protein)

MapMan bin: protein > postranslational modification;hormone metabolism > abscisic acid > signal transduction
Parent bin: protein > postranslational modification;hormone metabolism > abscisic acid
